# Glycosphingolipid biosynthesis - lacto and neolacto series - Pipistrellus kuhlii (Kuhl's pipistrelle)
KEGG pathway pkl00601
Organism: Pipistrellus kuhlii (Kuhl's pipistrelle) (Eukaryotes > Animals > Mammals > Chiroptera)
Projected from a reference pathway through KEGG orthologs, so not all of it need apply to this organism.
Class: Metabolism > Glycan biosynthesis and metabolism

[Glycosphingolipid biosynthesis, lacto-series, LacCer => Lc4Cer (module M00070, complete in this genome)]
1) Lactosylceramide => Lc3Cer. UDP-N-acetyl-D-glucosamine + Lactosylceramide <=> UDP + Lc3Cer (R05971, EC 2.4.1.206). Catalysed by beta-1,3-N-acetylglucosaminyltransferase 5: B3GNT5 (118723208).
2) Lc3Cer => Lc4Cer. UDP-D-galactose + Lc3Cer <=> UDP + Lc4Cer (R06006, EC 2.4.1.86). Catalysed by beta-1,3-galactosyltransferase 5: B3GALT5 (118723519); beta-1,3-galactosyltransferase 1: B3GALT1 (118709541); beta-1,3-galactosyltransferase 2: B3GALT2 (118710294).

[Further reactions]
- Lc3Cer => Paragloboside. UDP-D-galactose + Lc3Cer <=> UDP + Paragloboside (R05977, EC 2.4.1.275, 2.4.1.-). Catalysed by beta-1,4-galactosyltransferase 1: B4GALT1 (118716413); beta-1,4-galactosyltransferase 2: B4GALT2 (118722891); beta-1,4-galactosyltransferase 3: B4GALT3 (118716891); beta-1,4-galactosyltransferase 4: B4GALT4 (118723891).
- Lc4Cer => 3'-isoLM1. CMP-N-acetylneuraminate + Lc4Cer <=> CMP + 3'-isoLM1 (R06153, EC 2.4.3.6). Catalysed by N-acetyllactosaminide alpha-2,3-sialyltransferase (sialyltransferase 6): ST3GAL3 (118723806); beta-galactoside alpha-2,3-sialyltransferase (sialyltransferase 4C): 118725634.
- Lc4Cer => IV2Fuc-Lc4Cer. GDP-L-fucose + Lc4Cer <=> GDP + IV2Fuc-Lc4Cer (R06156, EC 2.4.1.69). Catalysed by galactoside 2-L-fucosyltransferase 1/2: FUT2 (118712167), FUT1 (118712169), 118712177.
- IV2Fuc-Lc4Cer => Type IA glycolipid. UDP-N-acetyl-D-galactosamine + IV2Fuc-Lc4Cer <=> UDP + Type IA glycolipid (R06167, EC 2.4.1.40). Catalysed by histo-blood group ABO system transferase: 118708875, ABO (118708888).
- IV2Fuc-Lc4Cer => Type IB glycolipid. UDP-D-galactose + IV2Fuc-Lc4Cer <=> UDP + Type IB glycolipid (R06168, EC 2.4.1.37). Catalysed by histo-blood group ABO system transferase: 118708875, ABO.
- (Gal)3 (Glc)1 (GlcNAc)1 (Cer)1 => Type IB glycolipid. GDP-L-fucose + G00038 <=> GDP + Type IB glycolipid (R06170, EC 2.4.1.69). Catalysed by galactoside 2-L-fucosyltransferase 1/2: FUT2, FUT1, 118712177.
- Paragloboside => nLc5Cer. UDP-N-acetyl-D-glucosamine + Paragloboside <=> UDP + nLc5Cer (R05975, EC 2.4.1.149). Catalysed by N-acetyllactosaminide beta-1,3-N-acetylglucosaminyltransferase: B3GNT2 (118717415); beta-1,3-N-acetylglucosaminyltransferase 3: 118722609, B3GNT3 (118725871); beta-1,3-N-acetylglucosaminyltransferase 4: B3GNT4 (118725649).
- nLc5Cer => nLc6Cer. UDP-D-galactose + nLc5Cer <=> UDP + nLc6Cer (R06033, EC 2.4.1.-). Catalysed by beta-1,4-galactosyltransferase 1: B4GALT1; beta-1,4-galactosyltransferase 3: B4GALT3; beta-1,4-galactosyltransferase 4: B4GALT4.
- nLc6Cer => nLc7Cer. UDP-N-acetyl-D-glucosamine + nLc6Cer <=> UDP + nLc7Cer (R05974, EC 2.4.1.149). Catalysed by N-acetyllactosaminide beta-1,3-N-acetylglucosaminyltransferase: B3GNT2; beta-1,3-N-acetylglucosaminyltransferase 3: 118722609, B3GNT3.
- nLc6Cer => VI2Fuc-nLc6. GDP-L-fucose + nLc6Cer <=> GDP + VI2Fuc-nLc6 (R06035, EC 2.4.1.69). Catalysed by galactoside 2-L-fucosyltransferase 1/2: FUT2, FUT1, 118712177.
- VI2Fuc-nLc6 => (Gal)3 (Glc)1 (GlcNAc)2 (LFuc)2 (Cer)1. GDP-L-fucose + VI2Fuc-nLc6 <=> GDP + G00081 (R06076, EC 2.4.1.152). Catalysed by 4-galactosyl-N-acetylglucosaminide 3-alpha-L-fucosyltransferase: FUT9 (118705973); galactoside alpha-1,3-fucosyltransferase 4: FUT4 (118713767).
- (Gal)3 (Glc)1 (GlcNAc)2 (LFuc)2 (Cer)1 => Trifucosyl Lewis y. GDP-L-fucose + G00081 <=> GDP + Trifucosyl Lewis y (R06227, EC 2.4.1.152, 2.4.1.-). Catalysed by 4-galactosyl-N-acetylglucosaminide 3-alpha-L-fucosyltransferase: FUT9; galactoside alpha-1,3-fucosyltransferase 4: FUT4.
- VI2Fuc-nLc6 => (Gal)4 (Glc)1 (GlcNAc)2 (LFuc)1 (Cer)1. UDP-D-galactose + VI2Fuc-nLc6 <=> UDP + G00083 (R06190, EC 2.4.1.37). Catalysed by histo-blood group ABO system transferase: 118708875, ABO.
- VI2Fuc-nLc6 => (Gal)3 (GalNAc)1 (Glc)1 (GlcNAc)2 (LFuc)1 (Cer)1. UDP-N-acetyl-D-galactosamine + VI2Fuc-nLc6 <=> UDP + G00072 (R06193, EC 2.4.1.40). Catalysed by histo-blood group ABO system transferase: 118708875, ABO.
- nLc6Cer => VI3NeuAc-nLc6Cer. CMP-N-acetylneuraminate + nLc6Cer <=> CMP + VI3NeuAc-nLc6Cer (R06037, EC 2.4.3.6). Catalysed by N-acetyllactosaminide alpha-2,3-sialyltransferase (sialyltransferase 10): ST3GAL6 (118724736).
- nLc6Cer => V3Fuc-nLc6Cer. GDP-L-fucose + nLc6Cer <=> GDP + V3Fuc-nLc6Cer (R06038, EC 2.4.1.152, 2.4.1.-). Catalysed by 4-galactosyl-N-acetylglucosaminide 3-alpha-L-fucosyltransferase: FUT9; galactoside alpha-1,3-fucosyltransferase 4: FUT4.
- V3Fuc-nLc6Cer => V3Fuc,III3Fuc-nLc6Cer. GDP-L-fucose + V3Fuc-nLc6Cer <=> GDP + V3Fuc,III3Fuc-nLc6Cer (R06221, EC 2.4.1.152, 2.4.1.-). Catalysed by 4-galactosyl-N-acetylglucosaminide 3-alpha-L-fucosyltransferase: FUT9; galactoside alpha-1,3-fucosyltransferase 4: FUT4.
- nLc6Cer => (Gal)3 (Glc)1 (GlcNAc)3 (Cer)1. UDP-N-acetyl-D-glucosamine + nLc6Cer <=> UDP + G00077 (R06189, EC 2.4.1.150). Catalysed by N-acetyllactosaminide beta-1,6-N-acetylglucosaminyltransferase: 118724427, 118724428.
- nLc6Cer => III3Fuc-nLc6Cer. GDP-L-fucose + nLc6Cer <=> GDP + III3Fuc-nLc6Cer (R06230, EC 2.4.1.152, 2.4.1.-). Catalysed by 4-galactosyl-N-acetylglucosaminide 3-alpha-L-fucosyltransferase: FUT9; galactoside alpha-1,3-fucosyltransferase 4: FUT4.
- IV3Gala-nLc4-Cer => Type II B antigen. GDP-L-fucose + IV3Gala-nLc4-Cer <=> GDP + Type II B antigen (R06027, EC 2.4.1.-). Catalysed by galactoside 2-L-fucosyltransferase 1/2: FUT2, FUT1, 118712177.
- Paragloboside => IV2Fuc-nLc4Cer. GDP-L-fucose + Paragloboside <=> GDP + IV2Fuc-nLc4Cer (R06024, EC 2.4.1.69). Catalysed by galactoside 2-L-fucosyltransferase 1/2: FUT2, FUT1, 118712177.
- IV2Fuc-nLc4Cer => Type II B antigen. UDP-D-galactose + IV2Fuc-nLc4Cer <=> UDP + Type II B antigen (R06029, EC 2.4.1.37). Catalysed by histo-blood group ABO system transferase: 118708875, ABO.
- IV2Fuc-nLc4Cer => III3,IV2Fuc-nLc4Cer. GDP-L-fucose + IV2Fuc-nLc4Cer <=> GDP + III3,IV2Fuc-nLc4Cer (R06095, EC 2.4.1.152, 2.4.1.-). Catalysed by 4-galactosyl-N-acetylglucosaminide 3-alpha-L-fucosyltransferase: FUT9; galactoside alpha-1,3-fucosyltransferase 4: FUT4.
- IV2Fuc-nLc4Cer => Type II A antigen. UDP-N-acetyl-D-galactosamine + IV2Fuc-nLc4Cer <=> UDP + Type II A antigen (R06187, EC 2.4.1.40). Catalysed by histo-blood group ABO system transferase: 118708875, ABO.
- Paragloboside => III3Fuc-nLc4Cer. GDP-L-fucose + Paragloboside <=> GDP + III3Fuc-nLc4Cer (R06025, EC 2.4.1.152, 2.4.1.-). Catalysed by 4-galactosyl-N-acetylglucosaminide 3-alpha-L-fucosyltransferase: FUT9; galactoside alpha-1,3-fucosyltransferase 4: FUT4.
- Paragloboside => Sialyl-3-paragloboside. CMP-N-acetylneuraminate + Paragloboside <=> CMP + Sialyl-3-paragloboside (R06026, EC 2.4.3.6). Catalysed by N-acetyllactosaminide alpha-2,3-sialyltransferase (sialyltransferase 10): ST3GAL6.
- Sialyl-3-paragloboside => 3',8'-LD1. CMP-N-acetylneuraminate + Sialyl-3-paragloboside <=> CMP + 3',8'-LD1 (R06032, EC 2.4.3.8). Catalysed by alpha-N-acetylneuraminate alpha-2,8-sialyltransferase (sialyltransferase 8A): ST8SIA1 (118730430).
- Sialyl-3-paragloboside => IV3NeuAc,III3Fuc-nLc4Cer. GDP-L-fucose + Sialyl-3-paragloboside <=> GDP + IV3NeuAc,III3Fuc-nLc4Cer (R06075, EC 2.4.1.-). Catalysed by galactoside alpha-1,3-fucosyltransferase 4: FUT4; galactoside alpha-1,3-fucosyltransferase 7: FUT7 (118707096).
- Sialyl-3-paragloboside => IV4GalNAcb-SPG ganglioside. Sialyl-3-paragloboside + UDP-N-acetyl-D-galactosamine <=> IV4GalNAcb-SPG ganglioside + UDP (R13169, EC 2.4.1.165). Catalysed by beta-1,4-N-acetylgalactosaminyltransferase 2: B4GALNT2 (118726475).
- Paragloboside => IV4Gala-nLc4-Cer. UDP-D-galactose + Paragloboside <=> UDP + IV4Gala-nLc4-Cer (R11375, EC 2.4.1.228). Catalysed by lactosylceramide 4-alpha-galactosyltransferase: A4GALT (118712046).
- Paragloboside => PX2. UDP-N-acetyl-D-galactosamine + Paragloboside <=> UDP + PX2 (R11378, EC 2.4.1.79). Catalysed by galactosylgalactosylglucosylceramide beta-D-acetylgalactosaminyltransferase: B3GALNT1 (118722297).
- Gal-TypeIIA glycolipid => Type IIIH glycolipid. GDP-L-fucose + Gal-TypeIIA glycolipid <=> GDP + Type IIIH glycolipid (R06031, EC 2.4.1.69). Catalysed by galactoside 2-L-fucosyltransferase 1/2: FUT2, FUT1, 118712177.
- Type IIIH glycolipid => Type IIIA glycolipid. UDP-N-acetyl-D-galactosamine + Type IIIH glycolipid <=> UDP + Type IIIA glycolipid (R06197, EC 2.4.1.40). Catalysed by histo-blood group ABO system transferase: 118708875, ABO.
- nLc8Cer => (Gal)4 (Glc)1 (GlcNAc)3 (LFuc)1 (Cer)1. GDP-L-fucose + nLc8Cer <=> GDP + G00084 (R06039, EC 2.4.1.152, 2.4.1.-). Catalysed by 4-galactosyl-N-acetylglucosaminide 3-alpha-L-fucosyltransferase: FUT9; galactoside alpha-1,3-fucosyltransferase 4: FUT4.
- (Gal)4 (Glc)1 (GlcNAc)3 (LFuc)1 (Cer)1 => (Gal)4 (Glc)1 (GlcNAc)3 (LFuc)2 (Cer)1. GDP-L-fucose + G00084 <=> GDP + G00085 (R06222, EC 2.4.1.152, 2.4.1.-). Catalysed by 4-galactosyl-N-acetylglucosaminide 3-alpha-L-fucosyltransferase: FUT9; galactoside alpha-1,3-fucosyltransferase 4: FUT4.
- (Gal)4 (Glc)1 (GlcNAc)3 (LFuc)2 (Cer)1 => (Gal)4 (Glc)1 (GlcNAc)3 (LFuc)3 (Cer)1. GDP-L-fucose + G00085 <=> GDP + G00086 (R06224, EC 2.4.1.152, 2.4.1.-). Catalysed by 4-galactosyl-N-acetylglucosaminide 3-alpha-L-fucosyltransferase: FUT9; galactoside alpha-1,3-fucosyltransferase 4: FUT4.
- (Gal)4 (GalNAc)1 (Glc)1 (GlcNAc)2 (LFuc)1 (Cer)1 => (Gal)4 (GalNAc)1 (Glc)1 (GlcNAc)2 (LFuc)2 (Cer)1. GDP-L-fucose + G00073 <=> GDP + G00074 (R06041, EC 2.4.1.69). Catalysed by galactoside 2-L-fucosyltransferase 1/2: FUT2, FUT1, 118712177.
- (Gal)4 (GalNAc)1 (Glc)1 (GlcNAc)2 (LFuc)2 (Cer)1 => Type IIIAb. UDP-N-acetyl-D-galactosamine + G00074 <=> UDP + Type IIIAb (R06191, EC 2.4.1.40). Catalysed by histo-blood group ABO system transferase: 118708875, ABO.
- GDP-L-fucose + iso-nLc8Cer <=> GDP + Monofucosyllactoisooctaosylceramide (R06085, EC 2.4.1.69). Catalysed by galactoside 2-L-fucosyltransferase 1/2: FUT2, FUT1, 118712177.
- GDP-L-fucose + Monofucosyllactoisooctaosylceramide <=> GDP + G00079 (R06086, EC 2.4.1.69). Catalysed by galactoside 2-L-fucosyltransferase 1/2: FUT2, FUT1, 118712177.
- GDP-L-fucose + iso-nLc8Cer <=> GDP + Monofucosyllactoisooctaosylceramide (R06089, EC 2.4.1.69). Catalysed by galactoside 2-L-fucosyltransferase 1/2: FUT2, FUT1, 118712177.
- GDP-L-fucose + Monofucosyllactoisooctaosylceramide <=> GDP + G00079 (R06090, EC 2.4.1.69). Catalysed by galactoside 2-L-fucosyltransferase 1/2: FUT2, FUT1, 118712177.

[Modules complete in this genome]
- Glycosphingolipid biosynthesis, lacto-series, LacCer => Lc4Cer (M00070)
- Glycosphingolipid biosynthesis, neolacto-series, LacCer => nLc4Cer (M00071)
